Butanoate metabolism in Streptococcus cristatus ATCC 51100
Subsystem of AGORA2 Streptococcus cristatus ATCC 51100, a genome-scale metabolic model of Streptococcus cristatus ATCC 51100, version 2.01. It holds 6 reactions and 10 genes.

reaction | equation | compartment | EC | gene rule | PMID
acetolactate decarboxylase | (S)-2-Acetolactate + H+ => (R)-Acetoin + CO2 | cytosol | 4.1.1.5 | g.3631.peg.114 | -
acetoin dehydrogenase complex | (R)-Acetoin + CoA + NAD+ <=> Acetaldehyde + Acetyl-CoA + H+ + NADH | cytosol | 2.3.1.190 | g.3631.peg.162 and g.3631.peg.783 and g.3631.peg.614 and g.3631.peg.96 | -
glutaryl-CoA dehydrogenase | FAD + glutaryl-CoA(5-) + H+ => crotonoyl-CoA(4-) + CO2 + FADH2 | cytosol | 1.3.8.6 | g.3631.peg.26 | -
acyl-CoA dehydrogenase (butanoyl-CoA) | crotonoyl-CoA(4-) + H+ + NADH <=> Butanoyl-CoA + NAD+ | cytosol | 1.3.8.1 | g.3631.peg.202 | -
butyrate---acetoacetate CoA-transferase | Acetoacetate + Butanoyl-CoA <=> Acetoacetyl-CoA + Butyrate | cytosol | 2.8.3.9 | g.3631.peg.563 or g.3631.peg.428 | -
acetoacetyl-CoA reductase | Acetoacetyl-CoA + H+ + NADPH <=> (S)-3-hydroxybutanoyl-CoA(4-) + NADP+ | cytosol | 1.1.1.36 | g.3631.peg.555 or g.3631.peg.555 | -